A KEGG organism pathway
Organism: Acinetobacter calcoaceticus (Prokaryotes > Bacteria > other Gammaproteobacteria > Acinetobacter)
Derived from the reference map by orthology, which does not show that the pathway is active here.

Genes
BUM88_08670: 30S ribosomal protein S1 [K02945]
BUM88_13305: 30S ribosomal protein S2 [K02967]
BUM88_17350: 30S ribosomal protein S3 [K02982]
BUM88_17260: 30S ribosomal protein S4 [K02986]
BUM88_17295: 30S ribosomal protein S5 [K02988]
BUM88_12340: 30S ribosomal protein S6 [K02990]
BUM88_04080: 30S ribosomal protein S7 [K02992]
BUM88_17310: 30S ribosomal protein S8 [K02994]
BUM88_16960: 30S ribosomal protein S9 [K02996]
BUM88_17385: 30S ribosomal protein S10 [K02946]
BUM88_17265: 30S ribosomal protein S11 [K02948]
BUM88_04075: 30S ribosomal protein S12 [K02950]
BUM88_17270: 30S ribosomal protein S13 [K02952]
BUM88_17315: 30S ribosomal protein S14 [K02954]
BUM88_01735: 30S ribosomal protein S15 [K02956]
BUM88_17820: 30S ribosomal protein S16 [K02959]
BUM88_17335: 30S ribosomal protein S17 [K02961]
BUM88_12345: 30S ribosomal protein S18 [K02963]
BUM88_17360: 30S ribosomal protein S19 [K02965]
BUM88_08795: 30S ribosomal protein S20 [K02968]
BUM88_12875: 30S ribosomal protein S21 [K02970]
BUM88_01325: 50S ribosomal protein L1 [K02863]
BUM88_17365: 50S ribosomal protein L2 [K02886]
BUM88_17380: 50S ribosomal protein L3 [K02906]
BUM88_17375: 50S ribosomal protein L4 [K02926]
BUM88_17320: 50S ribosomal protein L5 [K02931]
BUM88_17305: 50S ribosomal protein L6 [K02933]
BUM88_01335: 50S ribosomal protein L7/L12 [K02935]
BUM88_12350: 50S ribosomal protein L9 [K02939]
BUM88_01330: 50S ribosomal protein L10 [K02864]
BUM88_01320: 50S ribosomal protein L11 [K02867]
BUM88_16955: 50S ribosomal protein L13 [K02871]
BUM88_17330: 50S ribosomal protein L14 [K02874]
BUM88_17285: 50S ribosomal protein L15 [K02876]
BUM88_17345: 50S ribosomal protein L16 [K02878]
BUM88_17250: 50S ribosomal protein L17 [K02879]
BUM88_17300: 50S ribosomal protein L18 [K02881]
BUM88_17805: 50S ribosomal protein L19 [K02884]
BUM88_02935: 50S ribosomal protein L20 [K02887]
BUM88_15730: 50S ribosomal protein L21 [K02888]
BUM88_17355: 50S ribosomal protein L22 [K02890]
BUM88_17370: 50S ribosomal protein L23 [K02892]
BUM88_17325: 50S ribosomal protein L24 [K02895]
BUM88_03940: 50S ribosomal protein L25 [K02897]
BUM88_15725: 50S ribosomal protein L27 [K02899]
BUM88_02205: 50S ribosomal protein L28 [K02902]
BUM88_17340: 50S ribosomal protein L29 [K02904]
BUM88_17290: 50S ribosomal protein L30 [K02907]
BUM88_14290: 50S ribosomal protein L31 [K02909]
BUM88_13625: 50S ribosomal protein L31 [K02909]
BUM88_01890: 50S ribosomal protein L31 [K02909]
BUM88_03880: 50S ribosomal protein L32 [K02911]
BUM88_02200: 50S ribosomal protein L33 [K02913]
BUM88_19610: 50S ribosomal protein L34 [K02914]
BUM88_02930: 50S ribosomal protein L35 [K02916]
BUM88_17275: 50S ribosomal protein L36 [K02919]
BUM88_00825: 16S ribosomal RNA [K01977]
BUM88_03075: 16S ribosomal RNA [K01977]
BUM88_16885: 16S ribosomal RNA [K01977]
BUM88_17060: 16S ribosomal RNA [K01977]
BUM88_19525: 16S ribosomal RNA [K01977]
BUM88_19785: 16S ribosomal RNA [K01977]
BUM88_00840: 23S ribosomal RNA [K01980]
BUM88_19800: 23S ribosomal RNA [K01980]
BUM88_03090: 23S ribosomal RNA [K01980]
BUM88_16870: 23S ribosomal RNA [K01980]
BUM88_17045: 23S ribosomal RNA [K01980]
BUM88_19510: 23S ribosomal RNA [K01980]
rrf (BUM88_00845): 5S ribosomal RNA [K01985]
rrf (BUM88_03095): 5S ribosomal RNA [K01985]
rrf (BUM88_16865): 5S ribosomal RNA [K01985]
rrf (BUM88_17040): 5S ribosomal RNA [K01985]
rrf (BUM88_19505): 5S ribosomal RNA [K01985]
rrf (BUM88_19805): 5S ribosomal RNA [K01985]

The pathway described above: Ribosome - Acinetobacter calcoaceticus
KEGG pathway acal03010
Class: Genetic Information Processing > Translation
